L-arginine biosynthesis in Aspergillus luchuensis

Class: Amino-acid biosynthesis. Proteins placed by automatic annotation (unreviewed entries).

Sub-pathway: L-arginine from L-ornithine and carbamoyl phosphate
Step 3 of 3: argininosuccinate lyase (EC 4.3.2.1). Genes: ARG4 (AKAW2_20749S, A0A146FPK0)
  2-(N(omega)-L-arginino)succinate = fumarate + L-arginine [RHEA:24020]

Sub-pathway: N(2)-acetyl-L-ornithine from L-glutamate
Step 1 of 4: amino-acid N-acetyltransferase (EC 2.3.1.1). Genes: ARG2 (AKAW2_40253S, A0A146F4Y8)
  L-glutamate + acetyl-CoA = N-acetyl-L-glutamate + CoA + H(+) [RHEA:24292]
Step 1 of 4: amino-acid N-acetyltransferase (EC 2.3.1.1); glutamate N-acetyltransferase (EC 2.3.1.35). Genes: AKAW2_50810S (A0A7R7X067)
  L-glutamate + acetyl-CoA = N-acetyl-L-glutamate + CoA + H(+) [RHEA:24292]
  N(2)-acetyl-L-ornithine + L-glutamate = N-acetyl-L-glutamate + L-ornithine [RHEA:15349]
Step 2 of 4: acetylglutamate kinase (EC 2.7.2.8). Genes: AKAW2_50722A (A0A146G122)
  N-acetyl-L-glutamate + ATP = N-acetyl-L-glutamyl 5-phosphate + ADP [RHEA:14629]

Not placed at a step:
Other members. Genes: ARG6 (AKAW2_61122S, A0A146EXN8), AKAW2_81090A (A0A146FFR5), ARG8 (AKAW2_60454S, A0A146FX16), ARG1 (AKAW2_60456A, A0A7R7WFT3)
